Pathway: Aminoacyl-tRNA biosynthesis - Pan troglodytes (chimpanzee)
KEGG pathway ptr00970
Organism: Pan troglodytes (chimpanzee) (Eukaryotes > Animals > Mammals > Primates)
Projected from a reference pathway through KEGG orthologs, so not all of it need apply to this organism.
Class: Genetic Information Processing > Translation

Reactions:
L-Tyrosine => L-Tyrosyl-tRNA(Tyr). ATP + L-Tyrosine + tRNA(Tyr) <=> AMP + Diphosphate + L-Tyrosyl-tRNA(Tyr) (R02918, EC 6.1.1.1). Catalysed by tyrosyl-tRNA synthetase: YARS1 (469266), YARS2 (473356).
L-Alanine => L-Alanyl-tRNA. ATP + L-Alanine + tRNA(Ala) <=> AMP + Diphosphate + L-Alanyl-tRNA (R03038, EC 6.1.1.7). Catalysed by alanyl-tRNA synthetase: AARS1 (454210), AARS2 (462733).
L-Arginine => L-Arginyl-tRNA(Arg). ATP + L-Arginine + tRNA(Arg) <=> AMP + Diphosphate + L-Arginyl-tRNA(Arg) (R03646, EC 6.1.1.19). Catalysed by arginyl-tRNA synthetase: RARS1 (462249), RARS2 (462875).
L-Asparagine => L-Asparaginyl-tRNA(Asn). ATP + L-Asparagine + tRNA(Asn) <=> AMP + Diphosphate + L-Asparaginyl-tRNA(Asn) (R03648, EC 6.1.1.22). Catalysed by asparaginyl-tRNA synthetase: NARS1 (455438), NARS2 (466723).
L-Asparaginyl-tRNA(Asn) => L-Aspartyl-tRNA(Asn). L-Asparaginyl-tRNA(Asn) + L-Glutamate + Orthophosphate + ADP <=> L-Aspartyl-tRNA(Asn) + L-Glutamine + ATP + H2O (R04212, EC 6.3.5.6). Catalysed by aspartyl-tRNA(Asn)/glutamyl-tRNA(Gln) amidotransferase subunit A: QRSL1 (462909); aspartyl-tRNA(Asn)/glutamyl-tRNA(Gln) amidotransferase subunit B: GATB (461539); aspartyl-tRNA(Asn)/glutamyl-tRNA(Gln) amidotransferase subunit C: GATC (742383).
L-Cysteine => L-Cysteinyl-tRNA(Cys). ATP + L-Cysteine + tRNA(Cys) <=> AMP + Diphosphate + L-Cysteinyl-tRNA(Cys) (R03650, EC 6.1.1.16). Catalysed by cysteinyl-tRNA synthetase: CARS2 (452665), CARS1 (450962).
L-Glutamine => Glutaminyl-tRNA. ATP + L-Glutamine + tRNA(Gln) <=> AMP + Diphosphate + Glutaminyl-tRNA (R03652, EC 6.1.1.18). Catalysed by glutaminyl-tRNA synthetase: QARS1 (743625).
Glutaminyl-tRNA => L-Glutamyl-tRNA(Gln). Glutaminyl-tRNA + L-Glutamate + Orthophosphate + ADP <=> L-Glutamyl-tRNA(Gln) + L-Glutamine + ATP + H2O (R03905, EC 6.3.5.7). Catalysed by aspartyl-tRNA(Asn)/glutamyl-tRNA(Gln) amidotransferase subunit A: QRSL1; aspartyl-tRNA(Asn)/glutamyl-tRNA(Gln) amidotransferase subunit B: GATB; aspartyl-tRNA(Asn)/glutamyl-tRNA(Gln) amidotransferase subunit C: GATC.
Glycine => Glycyl-tRNA(Gly). ATP + Glycine + tRNA(Gly) <=> AMP + Diphosphate + Glycyl-tRNA(Gly) (R03654, EC 6.1.1.14). Catalysed by glycyl-tRNA synthetase: GARS1 (463329).
L-Histidine => L-Histidyl-tRNA(His). ATP + L-Histidine + tRNA(His) <=> AMP + Diphosphate + L-Histidyl-tRNA(His) (R03655, EC 6.1.1.21). Catalysed by histidyl-tRNA synthetase: HARS2 (462123), HARS1 (737554).
L-Isoleucine => L-Isoleucyl-tRNA(Ile). ATP + L-Isoleucine + tRNA(Ile) <=> AMP + Diphosphate + L-Isoleucyl-tRNA(Ile) (R03656, EC 6.1.1.5). Catalysed by isoleucyl-tRNA synthetase: IARS1 (465229), IARS2 (457749).
L-Leucine => L-Leucyl-tRNA. ATP + L-Leucine + tRNA(Leu) <=> AMP + Diphosphate + L-Leucyl-tRNA (R03657, EC 6.1.1.4). Catalysed by leucyl-tRNA synthetase: LARS1 (462167), LARS2 (739246).
L-Lysine => L-Lysyl-tRNA. ATP + L-Lysine + tRNA(Lys) <=> AMP + Diphosphate + L-Lysyl-tRNA (R03658, EC 6.1.1.6). Catalysed by lysyl-tRNA synthetase, class II: KARS1 (454252).
L-Methionine => L-Methionyl-tRNA. ATP + L-Methionine + tRNA(Met) <=> AMP + Diphosphate + L-Methionyl-tRNA (R03659, EC 6.1.1.10). Catalysed by methionyl-tRNA synthetase: MARS1 (452016), MARS2 (459854).
L-Methionyl-tRNA + 10-Formyltetrahydrofolate <=> Tetrahydrofolate + N-Formylmethionyl-tRNA (R03940, EC 2.1.2.9). Catalysed by methionyl-tRNA formyltransferase: MTFMT (453511).
L-Phenylalanine => L-Phenylalanyl-tRNA(Phe). ATP + L-Phenylalanine + tRNA(Phe) <=> AMP + Diphosphate + L-Phenylalanyl-tRNA(Phe) (R03660, EC 6.1.1.20). Catalysed by phenylalanyl-tRNA synthetase alpha chain: FARS2 (462410), FARSA (455755); phenylalanyl-tRNA synthetase beta chain: FARSB (470661).
L-Proline => L-Prolyl-tRNA(Pro). ATP + L-Proline + tRNA(Pro) <=> AMP + Diphosphate + L-Prolyl-tRNA(Pro) (R03661, EC 6.1.1.15). Catalysed by prolyl-tRNA synthetase: PARS2 (456877); bifunctional glutamyl/prolyl-tRNA synthetase: EPRS1 (457746).
L-Serine => L-Seryl-tRNA(Ser). ATP + L-Serine + tRNA(Ser) <=> AMP + Diphosphate + L-Seryl-tRNA(Ser) (R03662, EC 6.1.1.11). Catalysed by seryl-tRNA synthetase: SARS2 (748729), SARS1 (457085).
L-Threonine => L-Threonyl-tRNA(Thr). ATP + L-Threonine + tRNA(Thr) <=> AMP + Diphosphate + L-Threonyl-tRNA(Thr) (R03663, EC 6.1.1.3). Catalysed by threonyl-tRNA synthetase: TARS1 (461951), TARS2 (746922), TARS3 (453695).
L-Tryptophan => L-Tryptophanyl-tRNA(Trp). ATP + L-Tryptophan + tRNA(Trp) <=> AMP + Diphosphate + L-Tryptophanyl-tRNA(Trp) (R03664, EC 6.1.1.2). Catalysed by tryptophanyl-tRNA synthetase: WARS2 (457162), WARS1 (453161).
L-Valine => L-Valyl-tRNA(Val). ATP + L-Valine + tRNA(Val) <=> AMP + Diphosphate + L-Valyl-tRNA(Val) (R03665, EC 6.1.1.9). Catalysed by valyl-tRNA synthetase: VARS1 (462568), VARS2 (107975445).
L-Aspartate => L-Aspartyl-tRNA(Asp). tRNA(Asp) + L-Aspartate + ATP <=> L-Aspartyl-tRNA(Asp) + Diphosphate + AMP (R05577, EC 6.1.1.12). Catalysed by aspartyl-tRNA synthetase: DARS2 (469591); aspartyl-tRNA synthetase: DARS1 (459634).
L-Glutamate => L-Glutamyl-tRNA(Glu). tRNA(Glu) + L-Glutamate + ATP <=> L-Glutamyl-tRNA(Glu) + Diphosphate + AMP (R05578, EC 6.1.1.17). Catalysed by glutamyl-tRNA synthetase: EARS2 (744351); bifunctional glutamyl/prolyl-tRNA synthetase: EPRS1.
L-Serine => L-Seryl-tRNA(Sec). ATP + L-Serine + tRNA(Sec) <=> AMP + Diphosphate + L-Seryl-tRNA(Sec) (R08218, EC 6.1.1.11). Catalysed by seryl-tRNA synthetase: SARS2, SARS1.
L-Seryl-tRNA(Sec) => O-Phosphoseryl-tRNA(Sec). L-Seryl-tRNA(Sec) + ATP <=> O-Phosphoseryl-tRNA(Sec) + ADP (R08223, EC 2.7.1.164). Catalysed by O-phosphoseryl-tRNA(Sec) kinase: PSTK (466225).
O-Phosphoseryl-tRNA(Sec) => L-Selenocysteinyl-tRNA(Sec). O-Phosphoseryl-tRNA(Sec) + Selenophosphoric acid + H2O <=> L-Selenocysteinyl-tRNA(Sec) + 2 Orthophosphate (R08224, EC 2.9.1.2). Catalysed by O-phospho-L-seryl-tRNASec:L-selenocysteinyl-tRNA synthase: SEPSECS (461145).

Other genes on the map:
KEF41_t08 (64985038): tRNA-Ala [K14218]
KEF41_t16 (64985028): tRNA-Arg [K14219]
KEF41_t09 (64985039): tRNA-Asn [K14220]
KEF41_t13 (64985042): tRNA-Asp [K14221]
KEF41_t10 (64985040): tRNA-Cys [K14222]
KEF41_t05 (64985036): tRNA-Gln [K14223]
KEF41_t20 (64985030): tRNA-Glu [K14224]
KEF41_t15 (64985027): tRNA-Gly [K14225]
KEF41_t17 (64985029): tRNA-His [K14226]
KEF41_t04 (64985023): tRNA-Ile [K14227]
KEF41_t14 (64985026): tRNA-Lys [K14229]
KEF41_t06 (64985037): tRNA-Met [K14230]
KEF41_t01 (64985046): tRNA-Phe [K14231]
KEF41_t22 (64985045): tRNA-Pro [K14232]
KEF41_t21 (64985031): tRNA-Thr [K14234]
KEF41_t07 (64985024): tRNA-Trp [K14235]
KEF41_t11 (64985041): tRNA-Tyr [K14236]
